7,8-dihydroneopterin triphosphate biosynthesis in Camphora micrantha

Class: Cofactor biosynthesis. Proteins placed by automatic annotation (unreviewed entries).

Other members. Genes: CKAN_00294500 (A0A3S3M7D9), CKAN_00853800 (A0A443NN09)
